Pathway: Carbon fixation in photosynthetic organisms - Carya illinoinensis (pecan)
KEGG pathway cill00710
Organism: Carya illinoinensis (pecan) (Eukaryotes > Plants > Eudicots > Walnut family)
The steps and any description are KEGG's general ones. This genome's genes are matched to them by orthology.
Class: Metabolism > Energy metabolism

## C4-dicarboxylic acid cycle, NAD - malic enzyme type (module M00171, complete in this genome)
1. Phosphoenolpyruvate => Oxaloacetate. Orthophosphate + Oxaloacetate <=> H2O + Phosphoenolpyruvate + CO2 (R00345, EC 4.1.1.31). Catalysed by phosphoenolpyruvate carboxylase: 122281705, 122289642, 122304106, 122310971, 122313529.
2. Oxaloacetate <=> L-Aspartate. L-Aspartate + 2-Oxoglutarate <=> Oxaloacetate + L-Glutamate (R00355, EC 2.6.1.1). Catalysed by aspartate aminotransferase, cytoplasmic: 122316940, 122319033; aspartate aminotransferase, mitochondrial: 122279969, 122304151, 122308160.
3. L-Aspartate <=> Oxaloacetate. Reaction R00355 (122316940, 122319033, 122279969, 122304151, 122308160), as in step 2 of module M00171.
4. Oxaloacetate => (S)-Malate. (S)-Malate + NAD+ <=> Oxaloacetate + NADH + H+ (R00342, EC 1.1.1.37). Catalysed by malate dehydrogenase: 122277016, 122292290, 122300681; malate dehydrogenase: 122280792, 122281637, 122289519, 122316792, 122319374.
5. (S)-Malate => Pyruvate. (S)-Malate + NAD+ <=> Pyruvate + CO2 + NADH + H+ (R00214, EC 1.1.1.39). Catalysed by malate dehydrogenase (decarboxylating): 122292440, 122294846, 122309577.
6. Pyruvate <=> L-Alanine. L-Alanine + 2-Oxoglutarate <=> Pyruvate + L-Glutamate (R00258, EC 2.6.1.2). Catalysed by alanine transaminase: 122279773, 122300868; glutamate--glyoxylate aminotransferase: 122311265, 122314303.
7. L-Alanine <=> Pyruvate. Reaction R00258 (122279773, 122300868, 122311265, 122314303), as in step 6 of module M00171.
8. Pyruvate => Phosphoenolpyruvate. ATP + Pyruvate + Orthophosphate <=> AMP + Phosphoenolpyruvate + Diphosphate (R00206, EC 2.7.9.1). Catalysed by pyruvate, orthophosphate dikinase: 122274310.

## C4-dicarboxylic acid cycle, NADP - malic enzyme type (module M00172, complete in this genome)
1. Phosphoenolpyruvate => Oxaloacetate. Reaction R00345 (122281705, 122289642, 122304106, 122310971, 122313529), as in step 1 of module M00171.
2. Oxaloacetate => (S)-Malate. (S)-Malate + NADP+ <=> Oxaloacetate + NADPH + H+ (R00343, EC 1.1.1.82). Catalysed by malate dehydrogenase (NADP+): 122288086, 122301262.
3. (S)-Malate <=> Pyruvate + CO2. (S)-Malate + NADP+ <=> Pyruvate + CO2 + NADPH + H+ (R00216, EC 1.1.1.40). Catalysed by malate dehydrogenase (oxaloacetate-decarboxylating)(NADP+): 122281985, 122301011, 122304689, 122317447, 122318323.
4. Pyruvate => Phosphoenolpyruvate. Reaction R00206 (122274310), as in step 8 of module M00171.

## Reductive pentose phosphate cycle (Calvin cycle) (module M00165, partly present)
1. CO2 + D-Ribulose 1,5-bisphosphate => 3-Phospho-D-glycerate. D-Ribulose 1,5-bisphosphate + CO2 + H2O <=> 2 3-Phospho-D-glycerate (R00024, EC 4.1.1.39). Catalysed by ribulose-bisphosphate carboxylase small chain: 122295875, 122295876, 122302812, 122315249.
2. 3-Phospho-D-glycerate => 3-Phospho-D-glyceroyl phosphate. ATP + 3-Phospho-D-glycerate <=> ADP + 3-Phospho-D-glyceroyl phosphate (R01512, EC 2.7.2.3). Catalysed by phosphoglycerate kinase: 122275773, 122276691, 122282968, 122282969.
3. 3-Phospho-D-glyceroyl phosphate => D-Glyceraldehyde 3-phosphate. D-Glyceraldehyde 3-phosphate + Orthophosphate + NAD+ <=> 3-Phospho-D-glyceroyl phosphate + NADH + H+ (R01061, EC 1.2.1.12). Catalysed by glyceraldehyde 3-phosphate dehydrogenase (phosphorylating): 122281326, 122281990, 122306650, 122311919, 122313318. Alternatively: D-Glyceraldehyde 3-phosphate + Orthophosphate + NADP+ <=> 3-Phospho-D-glyceroyl phosphate + NADPH + H+ (R01063, EC 1.2.1.13). Catalysed by glyceraldehyde-3-phosphate dehydrogenase (NADP+) (phosphorylating): 122311510, 122313310, 122317351, 122317760.
4. D-Glyceraldehyde 3-phosphate <=> Glycerone phosphate (R01015, EC 5.3.1.1). Catalysed by triosephosphate isomerase (TIM): 122291061, 122291576, 122311071.
5. D-Glyceraldehyde 3-phosphate + Glycerone phosphate => D-Fructose 1,6-bisphosphate. D-Fructose 1,6-bisphosphate <=> Glycerone phosphate + D-Glyceraldehyde 3-phosphate (R01068, EC 4.1.2.13). Catalysed by fructose-bisphosphate aldolase, class I: 122275793, 122278758, 122290037, 122310954, 122314257.
6. D-Fructose 1,6-bisphosphate => D-Fructose 6-phosphate. D-Fructose 1,6-bisphosphate + H2O <=> D-Fructose 6-phosphate + Orthophosphate (R00762, EC 3.1.3.11). Catalysed by fructose-1,6-bisphosphatase I: 122277733, 122299290, 122310876, 122311264.
7. D-Fructose 6-phosphate + D-Glyceraldehyde 3-phosphate <=> D-Erythrose 4-phosphate + D-Xylulose 5-phosphate (R01067, EC 2.2.1.1). Catalysed by transketolase: 122287340, 122301248.
8. D-Erythrose 4-phosphate + Glycerone phosphate => Sedoheptulose 1,7-bisphosphate. Sedoheptulose 1,7-bisphosphate <=> Glycerone phosphate + D-Erythrose 4-phosphate (R01829, EC 4.1.2.13). Catalysed by fructose-bisphosphate aldolase, class I: 122275793, 122278758, 122290037, 122310954, 122314257.
9. From the product of step 7: D-Erythrose 4-phosphate + D-Fructose 6-phosphate => Sedoheptulose 7-phosphate + D-Glyceraldehyde 3-phosphate. Sedoheptulose 7-phosphate + D-Glyceraldehyde 3-phosphate <=> D-Erythrose 4-phosphate + D-Fructose 6-phosphate (R08575, EC 2.2.1.2). Catalysed by transaldolase: 122281480, 122310884, 122313417.
10. From the product of step 8: Sedoheptulose 1,7-bisphosphate => Sedoheptulose 7-phosphate. Sedoheptulose 1,7-bisphosphate + H2O <=> Sedoheptulose 7-phosphate + Orthophosphate (R01845, EC 3.1.3.37). Catalysed by sedoheptulose-bisphosphatase: 122291799.
11. Sedoheptulose 7-phosphate + D-Glyceraldehyde 3-phosphate <=> D-Ribose 5-phosphate + D-Xylulose 5-phosphate (R01641, EC 2.2.1.1). Catalysed by transketolase: 122287340, 122301248.
12. D-Ribose 5-phosphate <=> D-Ribulose 5-phosphate (R01056, EC 5.3.1.6). Catalysed by ribose 5-phosphate isomerase A: 122278277, 122308833, 122313951, 122316783.
13. From the product of step 11: D-Xylulose 5-phosphate => D-Ribulose 5-phosphate. D-Ribulose 5-phosphate <=> D-Xylulose 5-phosphate (R01529, EC 5.1.3.1). Catalysed by ribulose-phosphate 3-epimerase: 122281153, 122306598.
14. D-Ribulose 5-phosphate => D-Ribulose 1,5-bisphosphate. ATP + D-Ribulose 5-phosphate <=> ADP + D-Ribulose 1,5-bisphosphate (R01523, EC 2.7.1.19). Catalysed by phosphoribulokinase: 122281621, 122290290.

## Further reactions
* Oxaloacetate => Phosphoenolpyruvate. ATP + Oxaloacetate <=> ADP + Phosphoenolpyruvate + CO2 (R00341, EC 4.1.1.49). Catalysed by phosphoenolpyruvate carboxykinase (ATP): 122315877, 122317232, 122317952.

## Compounds on the reference map, across all species
H2O; CO2; Pyruvate; Oxaloacetate; L-Alanine; L-Aspartate; Phosphoenolpyruvate; D-Fructose 6-phosphate; Glycerone phosphate; D-Ribose 5-phosphate; D-Glyceraldehyde 3-phosphate; (S)-Malate; 3-Phospho-D-glycerate; D-Ribulose 5-phosphate; D-Xylulose 5-phosphate; 3-Phospho-D-glyceroyl phosphate; D-Erythrose 4-phosphate; D-Fructose 1,6-bisphosphate; Sedoheptulose 1,7-bisphosphate; D-Ribulose 1,5-bisphosphate; Sedoheptulose 7-phosphate

## Modules complete in this genome
* C4-dicarboxylic acid cycle, phosphoenolpyruvate carboxykinase type (M00170)
* C4-dicarboxylic acid cycle, NAD - malic enzyme type (M00171)
* C4-dicarboxylic acid cycle, NADP - malic enzyme type (M00172)
* CAM (Crassulacean acid metabolism), dark (M00168)
* CAM (Crassulacean acid metabolism), light (M00169)

## Related pathways
* Glycolysis / Gluconeogenesis; Phenylalanine, tyrosine and tryptophan biosynthesis; Glyoxylate and dicarboxylate metabolism
